Organism: Glycine max
Source: MapMan bin assignment (PLAZA 5.0)

Genes assigned to this bin (1):
- LOC100820548 (30S ribosomal protein S18)

MapMan bin: Protein biosynthesis > organelle machinery > mitochondrial ribosome > small ribosomal subunit proteome > component mtRPS18
Identifier: 17.7.1.2.16
Parent bin: Protein biosynthesis > organelle machinery > mitochondrial ribosome > small ribosomal subunit proteome
